formaldehyde oxidation II (glutathione-dependent)

Organism: Capsella grandiflora
Source: CgrandifloraCyc enzyme list, placed on PMN pathways by enzyme name (computationally predicted pathway/genome database)

Identifier: PWY-1801
Synonyms: formaldehyde oxidation II (GSH-dependent)
Pathway class: Formaldehyde Oxidation
Evidence in the reference record: experimental

Summary (from the reference record of this pathway):
This pathway is required for the detoxification of formaldehyde and occurs in both bacteria and eukaryotes. Two enzymes involved in this pathway have been characterized in Arabidopsis thaliana: S-formylglutathione hydrolase [PMID 11888210] and glutathione-dependent formaldehyde dehydrogenase [PMID 8944774, 17087482].

Reaction steps:
1. formaldehyde + glutathione => S-(hydroxymethyl)glutathione (EC 4.4.1.22; RXN-2961; spontaneous)
2. S-(hydroxymethyl)glutathione + NAD(P)+ => S-formylglutathione + NAD(P)H + H+ (EC 1.1.1.284; RXN-2962)
   enzyme: S-(hydroxymethyl)glutathione dehydrogenase, encoded by Cagra.5198s0003
3. S-formylglutathione + H2O => H+ + formate + glutathione (EC 3.1.2.12; S-FORMYLGLUTATHIONE-HYDROLASE-RXN)
   enzyme: S-formylglutathione hydrolase, encoded by Cagra.0914s0020

Genes (2): Cagra.5198s0003, Cagra.0914s0020
